Organism: Aquilegia oxysepala
Source: MapMan bin assignment (PLAZA 5.0)

Genes assigned to this bin (1):
- Aqoxy5G03714

MapMan bin: Coenzyme metabolism > NAD/NADP biosynthesis > de-novo pathway > quinolinate synthase
Identifier: 7.9.1.2
Parent bin: Coenzyme metabolism > NAD/NADP biosynthesis > de-novo pathway
